Dimethylallyl diphosphate biosynthesis in Corynebacterium maris DSM 45190

Class: Isoprenoid biosynthesis. Proteins placed by automatic annotation (unreviewed entries).

Sub-pathway: dimethylallyl diphosphate from (2E)-4-hydroxy-3-methylbutenyl diphosphate
Step 1 of 1: 4-hydroxy-3-methylbut-2-enyl diphosphate reductase (EC 1.17.7.4). Genes: ispH (B841_04665, S5T1H5)
  isopentenyl diphosphate + 2 oxidized [2Fe-2S]-[ferredoxin] + H2O = (2E)-4-hydroxy-3-methylbut-2-enyl diphosphate + 2 reduced [2Fe-2S]-[ferredoxin] + 2 H(+) [RHEA:24488]
  dimethylallyl diphosphate + 2 oxidized [2Fe-2S]-[ferredoxin] + H2O = (2E)-4-hydroxy-3-methylbut-2-enyl diphosphate + 2 reduced [2Fe-2S]-[ferredoxin] + 2 H(+) [RHEA:24825]

Sub-pathway: dimethylallyl diphosphate from isopentenyl diphosphate
Step 1 of 1: isopentenyl-diphosphate Delta-isomerase (EC 5.3.3.2). Genes: idi (B841_09805, S5TL58)
  isopentenyl diphosphate = dimethylallyl diphosphate [RHEA:23284]
